Organism: Streptococcus australis ATCC 700641. Proteins placed by automatic annotation (unreviewed entries).

Sub-pathway: D-glyceraldehyde 3-phosphate and glycerone phosphate from D-tagatose 6-phosphate
Step 1 of 2: tagatose-6-phosphate kinase (EC 2.7.1.144). Genes: lacC (HMPREF9421_0061, E7S7M6), pfkB (HMPREF9421_1401, E7SB34), lacC (HMPREF9421_1788, E7SCK2)
  D-tagatofuranose 6-phosphate + ATP = D-tagatofuranose 1,6-bisphosphate + ADP + H(+) [RHEA:12420]
Step 2 of 2: tagatose-bisphosphate aldolase (EC 4.1.2.40). Genes: lacD (HMPREF9421_0060, E7S7M5), lacD (HMPREF9421_1787, E7SCK1)
  D-tagatofuranose 1,6-bisphosphate = D-glyceraldehyde 3-phosphate + dihydroxyacetone phosphate [RHEA:22948]

Pathway: D-tagatose 6-phosphate degradation (carbohydrate metabolism) in Streptococcus australis ATCC 700641.
